L-phenylalanine biosynthesis in Coprobacillus cateniformis

Class: Amino-acid biosynthesis. Proteins placed by automatic annotation (unreviewed entries).

Sub-pathway: phenylpyruvate from prephenate
Step 1 of 1: prephenate dehydratase (EC 4.2.1.51); chorismate mutase (EC 5.4.99.5). Genes: HMPREF9488_01108 (E7G8M0)
  prephenate + H(+) = 3-phenylpyruvate + CO2 + H2O [RHEA:21648]
  chorismate = prephenate [RHEA:13897]
